5-aminoimidazole ribonucleotide biosynthesis I in Paragemmobacter aquarius
Subsystem of Gemmobacter-aquarius (paromita98/RECONSTRUCTION-OF-GENOME-SCALE-METABOLIC-MODEL), a genome-scale metabolic model of Paragemmobacter aquarius. It holds 5 reactions and 5 genes.

1. 5-phosphoribosylamine:diphosphate phospho-alpha-D-ribosyltransferase (glutamate-amidating) (rxn00790_c0), EC 2.4.2.14
   H2O + L-Glutamine + PRPP → PPi + H+ + L-Glutamate + 5-Phosphoribosylamine  (cytosol)
   Genes: NZ_CP028918_1_2019124_2020500

2. 5-Phospho-D-ribosylamine:glycine ligase (ADP-forming) (rxn02895_c0), EC 6.3.4.13, 6.3.1.3
   ATP + Glycine + 5-Phosphoribosylamine → Phosphate + H+ + ADP + GAR  (cytosol)
   Genes: NZ_CP028918_1_909460_908201

3. 10-Formyltetrahydrofolate:5'-phosphoribosylglycinamide formyltransferase (rxn03004_c0), EC 2.1.2.2
   10-Formyltetrahydrofolate + GAR ⇌ H+ + Tetrahydrofolate + N-Formyl-GAR  (cytosol)

4. 5'-Phosphoribosylformylglycinamide:L-glutamine amido-ligase (ADP-forming) (rxn03084_c0), EC 6.3.5.3
   H2O + ATP + L-Glutamine + N-Formyl-GAR → Phosphate + H+ + ADP + L-Glutamate + 5'-Phosphoribosylformylglycinamidine  (cytosol)
   Genes: NZ_CP028918_1_1643994_1641841 and NZ_CP028918_1_2410979_2410332

5. 2-(Formamido)-N1-(5-phosphoribosyl)acetamidine cyclo-ligase (ADP-forming) (rxn02937_c0), EC 6.3.3.1
   ATP + 5'-Phosphoribosylformylglycinamidine → Phosphate + H+ + ADP + AIR  (cytosol)
   Genes: NZ_CP028918_1_1463585_1464586